Unassigned in Lachnospiraceae nov ERR1022274
Subsystem of AGORA2 Lachnospiraceae nov ERR1022274, a genome-scale metabolic model of Lachnospiraceae nov ERR1022274, version 2.01. It holds 4 reactions and 4 genes.
Reactions are grouped by the subsystem they have in other AGORA2 strains.

1. Oxaloacetate Decarboxylase, EC 1.1.1.38, 1.1.1.40, 4.1.1.-, 4.1.1.3
   H+ + Oxaloacetate → CO2 + Pyruvate  (cytoplasm)
   Genes: ERR1022274.contigs.RAST.CDS.1045 or ERR1022274.contigs.RAST.CDS.1044
   KEGG R00219; MetaNetX MNXR102097

2. ATP:(R)-Glycerate 3-Phosphotransferase Ec:2.7.1.31
   ATP + D-glycerate → 3-Phospho-D-glycerate + ADP + H+  (cytoplasm)
   Genes: ERR1022274.contigs.RAST.CDS.2440
   MetaNetX MNXR2756

3. Isocitrate:NADP+ Oxidoreductase (Decarboxylating) Ec:1.1.1.42
   Isocitrate + NADP+ ⇌ oxalatosuccinate(3-) + H+ + NADPH  (cytoplasm)
   Genes: ERR1022274.contigs.RAST.CDS.2967
   KEGG R01899; MetaNetX MNXR105340

4. Oxalosuccinate:NADP+ Oxidoreductase (Decarboxylating) Ec:1.1.1.42
   oxalatosuccinate(3-) + H+ → 2-Oxoglutarate + CO2  (cytoplasm)
   Genes: ERR1022274.contigs.RAST.CDS.2967
   KEGG R00268; MetaNetX MNXR105305

Genes: ERR1022274.contigs.RAST.CDS.1045, ERR1022274.contigs.RAST.CDS.1044, ERR1022274.contigs.RAST.CDS.2967, ERR1022274.contigs.RAST.CDS.2440